FAD biosynthesis in Falsochrobactrum shanghaiense

Class: Cofactor biosynthesis. Proteins placed by automatic annotation (unreviewed entries).

Sub-pathway: FAD from FMN
Step 1 of 1: FAD synthase (EC 2.7.7.2); riboflavin kinase (EC 2.7.1.26). Genes: DKP76_11875 (A0A316J6Z0)
  FMN + ATP + H(+) = FAD + diphosphate [RHEA:17237]
  riboflavin + ATP = FMN + ADP + H(+) [RHEA:14357]
